Organism: Candidatus Saccharibacteria bacterium oral taxon 955 PM004, genome GCA_005697055.1 (Other_Bacteria); 10 of 21 orthologous groups of one pathway present.

- TufA, Translation elongation factor EF-Tu, a GTPase (COG0050): FBF33_02205 (QCT39880.1, 394 aa)
- Pth, Peptidyl-tRNA hydrolase (COG0193; EC 3.1.1.29): FBF33_01375 (QCT39731.1, 190 aa)
  an N-acyl-L-alpha-aminoacyl-tRNA + H2O = an N-acyl-L-amino acid + a tRNA + H(+)
- PrfA, Protein chain release factor RF1 (COG0216): FBF33_00930 (QCT39643.1, 357 aa)
- Efp, Translation elongation factor P (EF-P)/translation initiation factor 5A (eIF-5A) (COG0231): FBF33_00440 (QCT39560.1, 186 aa)
- Tsf, Translation elongation factor EF-Ts (COG0264): FBF33_00955 (QCT39648.1, 198 aa)
- InfC, Translation initiation factor IF-3 (COG0290): FBF33_00640 (QCT39593.1, 168 aa)
- InfA, Translation initiation factor IF-1 (COG0361): FBF33_02045 (QCT39852.1, 74 aa)
- FusA, Translation elongation factor EF-G, a GTPase (COG0480): FBF33_02235 (QCT39886.1, 696 aa)
- InfB, Translation initiation factor IF-2, a GTPase (COG0532): FBF33_00760 (QCT39609.1, 592 aa)
- PrfB, Protein chain release factor PrfB (COG1186): FBF33_01060 (QCT39669.1, 359 aa)
Not found in this genome: SUI1 (COG0023), SUI2 (COG1093), GCD2 (COG1184), eRF1 (COG1503), GCD7 (COG1601), TIF6 (COG1976), EFB1 (COG2092), SelB (COG3276), PrfC (COG4108), TEF1 (COG5256), GCD11 (COG5257)

Pathway or system: Translation factors.
